MapMan bin: Coenzyme metabolism > chlorophyll metabolism > chlorophyll catabolism > PAO-phyllobilin pathway > red chlorophyll catabolite reductase (RCCR)
Species: Panicum hallii
Database: MapMan bin assignment (PLAZA 5.0)
Identifier: 7.13.2.5.4
Parent bin: Coenzyme metabolism > chlorophyll metabolism > chlorophyll catabolism > PAO-phyllobilin pathway

Genes assigned to this bin (2):
- Pahal.9G289700
- Pahal.9G289900
